Organism: Dioscorea dumetorum
Source: MapMan bin assignment (PLAZA 5.0)

Genes assigned to this bin (5):
DDU059G0172, DDU137G0026, DDU550G0893, DDU743G0167, DDU815G0026

MapMan bin: Cellular respiration > tricarboxylic acid cycle > 2-oxoglutarate dehydrogenase complex > component E1
Identifier: 2.3.4.1
Parent bin: Cellular respiration > tricarboxylic acid cycle > 2-oxoglutarate dehydrogenase complex
